# mTOR signaling pathway - Pan troglodytes (chimpanzee)
KEGG pathway ptr04150
Organism: Pan troglodytes (chimpanzee) (Eukaryotes > Animals > Mammals > Primates)
Genes are placed on KEGG's reference pathway by orthology. The organism may not use every step.
Class: Environmental Information Processing > Signal transduction

The mammalian (mechanistic) target of rapamycin (mTOR) is a highly conserved serine/threonine protein kinase, which exists in two complexes termed mTOR complex 1 (mTORC1) and 2 (mTORC2). mTORC1 contains mTOR, Raptor, PRAS40, Deptor, mLST8, Tel2 and Tti1. mTORC1 is activated by the presence of growth factors, amino acids, energy status, stress and oxygen levels to regulate several biological processes, including lipid metabolism, autophagy, protein synthesis and ribosome biogenesis. On the other hand, mTORC2, which consists of mTOR, mSin1, Rictor, Protor, Deptor, mLST8, Tel2 and Tti1, responds to growth factors and controls cytoskeletal organization, metabolism and survival.

Interactions and regulation (reference wiring, genes placed by orthology):
* L-Leucine inhibits SESN2.
* SESN2 inhibits MIOS group (MIOS, SEH1L, WDR24, WDR59, SEC13).
* MIOS group inhibits DEPDC5/NPRL2/NPRL3.
* DEPDC5/NPRL2/NPRL3 inhibits RRAGA/RRAGB.
* RRAGA/RRAGB binds RRAGC/RRAGD.
* L-Arginine inhibits CASTOR1.
* CASTOR1 inhibits MIOS group.
* CASTOR1 binds CASTOR3P/CASTOR2.
* SLC7A5 binds SLC3A2.
* AMP activates PRKAA1/PRKAA2.
* PRKAA1/PRKAA2 activates the complex of TSC1/TSC2 + TBC1D7 by phosphorylation.
* PRKAA1/PRKAA2 inhibits MTOR by phosphorylation.
* The complex of TSC1/TSC2 + TBC1D7 inhibits RHEB.
* RHEB activates MTOR.
* MTOR binds MLST8, TELO2, RPTOR and TTI1.
* MTOR activates CLIP1, GRB10, LPIN2/LPIN3/LPIN1 and RPS6KB1/RPS6KB2 by phosphorylation.
* MTOR inhibits ULK1/ULK2 and EIF4EBP1 by phosphorylation.
* TELO2 binds TTI1.
* EIF4EBP1 inhibits EIF4E2/EIF4E/EIF4E1B.
* RPS6KB1/RPS6KB2 activates EIF4B and RPS6/746839 [RP-S6e] by phosphorylation.
* The complex of STK11 + STRADA/STRADB/100613588 [STRADB] + CAB39L/CAB39 activates PRKAA1/PRKAA2 by phosphorylation.
* SLC38A9 activates LAMTOR1 group (LAMTOR1, LAMTOR2, LAMTOR3, LAMTOR4, LAMTOR5, 129136223 [LAMTOR5]).
* LAMTOR1 group activates the complex of RRAGA/RRAGB + RRAGC/RRAGD.
* The complex of RRAGA/RRAGB + RRAGC/RRAGD activates MTOR.
* ATP6V1A group (ATP6V1A, ATP6V1B2, ATP6V1B1, ATP6V1C1, ATP6V1C2, ATP6V1D, ATP6V1E2, ATP6V1E1, ATP6V1F, ATP6V1G3, ATP6V1G1, ATP6V1G2, ATP6V1H, 134807567 [ATPeV1F]) activates LAMTOR1 group.
* FNIP1/FNIP2 binds FLCN.
* The complex of FLCN + FNIP1/FNIP2 activates the complex of RRAGA/RRAGB + RRAGC/RRAGD.
* SKP2 inhibits RRAGA/RRAGB by ubiquitination.
* RNF152 inhibits RRAGA/RRAGB by ubiquitination.
* WNT1 group (WNT1, WNT2B, WNT2, WNT3A, WNT3, WNT4, WNT5A, WNT5B, WNT6, WNT7B, WNT7A, WNT8B, WNT8A, WNT9B, WNT9A, WNT10B, WNT10A, WNT11, WNT16) activates the complex of FZD7 group (FZD7, FZD1, FZD2, FZD3, FZD4, FZD8, FZD5, FZD6, FZD10, FZD9) + LRP5/LRP6.
* The complex of FZD7 group + LRP5/LRP6 activates DVL2/DVL1/DVL3.
* DVL2/DVL1/DVL3 inhibits GSK3B.
* GSK3B activates the complex of TSC1/TSC2 + TBC1D7 by phosphorylation.
* TNF activates TNFRSF1A.
* TNFRSF1A activates IKBKB.
* IKBKB inhibits the complex of TSC1/TSC2 + TBC1D7 by phosphorylation.
* FZD7 group binds LRP5/LRP6.
* DDIT4 activates the complex of TSC1/TSC2 + TBC1D7.
* DEPTOR inhibits MTOR.
* PTEN/107976636 [PTEN] inhibits Phosphatidylinositol-3,4,5-trisphosphate by phosphorylation.
* Phosphatidylinositol-3,4,5-trisphosphate activates PDPK1/112205915 [PDPK1].
* PDPK1/112205915 [PDPK1] activates AKT3/AKT2/AKT1 by phosphorylation.
* AKT3/AKT2/AKT1 activates CHUK.
* AKT3/AKT2/AKT1 inhibits AKT1S1 and the complex of TSC1/TSC2 + TBC1D7 by phosphorylation.
* AKT1S1 inhibits RPTOR and MTOR.
* CHUK activates MTOR by phosphorylation.
* MTOR binds RICTOR.
* MTOR activates RHOA, PRKCB/PRKCA/PRKCG and SGK1 by phosphorylation.
* RICTOR binds MAPKAP1 and PRR5/PRR5L.
* IGF1/INS activates IGF1R/INSR.
* IGF1R/INSR activates GRB2 and IRS1.
* GRB2 activates SOS2/SOS1.
* SOS2/SOS1 activates HRAS/KRAS/NRAS.
* HRAS/KRAS/NRAS activates BRAF/RAF1.
* BRAF/RAF1 activates MAP2K1/MAP2K2/100611792 [MAP2K2] by phosphorylation.
* MAP2K1/MAP2K2/100611792 [MAP2K2] activates MAPK3/MAPK1 by phosphorylation.
* MAPK3/MAPK1 activates RPS6KA3 group (RPS6KA3, RPS6KA1, RPS6KA2, RPS6KA6) by phosphorylation.
* MAPK3/MAPK1 inhibits the complex of TSC1/TSC2 + TBC1D7 by phosphorylation.
* RPS6KA3 group inhibits the complex of TSC1/TSC2 + TBC1D7 by phosphorylation.
* IRS1 activates PIK3CD group (PIK3CD, PIK3CA, PIK3CB, PIK3R2, PIK3R3, PIK3R1) by phosphorylation.
* PIK3CD group activates Phosphatidylinositol-3,4,5-trisphosphate.
* PIK3CD group activates MTOR by phosphorylation.
* GRB10 inhibits IGF1R/INSR.
* RPS6KB1/RPS6KB2 inhibits IRS1 by phosphorylation.

Genes:
* WNT2B (457103): protein Wnt-2b [K00182]
* WNT2 (463673): protein Wnt-2 precursor [K00182]
* WNT3A (100615247): protein Wnt-3a isoform X2 [K00312]
* WNT3 (107966366): proto-oncogene Wnt-3 [K00312]
* WNT4 (469212): protein Wnt-4 [K00408]
* WNT5A (460458): protein Wnt-5a isoform X1 [K00444]
* WNT5B (467191): protein Wnt-5b isoform X5 [K00444]
* WNT6 (742467): protein Wnt-6 isoform X1 [K00445]
* WNT7B (104003805): protein Wnt-7b isoform X1 [K00572]
* WNT7A (749914): protein Wnt-7a isoform X1 [K00572]
* WNT8B (466182): protein Wnt-8b isoform X2 [K00714]
* WNT8A (471645): protein Wnt-8a isoform X1 [K00714]
* PIK3CD (457922): phosphatidylinositol 4,5-bisphosphate 3-kinase catalytic subunit delta isoform isoform X1 [K00922; EC 2.7.1.153]
* PIK3CA (460858): phosphatidylinositol 4,5-bisphosphate 3-kinase catalytic subunit alpha isoform [K00922; EC 2.7.1.153]
* PIK3CB (471079): phosphatidylinositol 4,5-bisphosphate 3-kinase catalytic subunit beta isoform isoform X1 [K00922; EC 2.7.1.153]
* WNT9B (468296): protein Wnt-9b isoform X1 [K01064]
* WNT9A (469697): protein Wnt-9a isoform X2 [K01064]
* 107976636: LOW QUALITY PROTEIN: phosphatidylinositol 3,4,5-trisphosphate 3-phosphatase and dual-specificity protein phosphatase PTEN-like [K01110; EC 3.1.3.16, 3.1.3.48, 3.1.3.67]
* PTEN (466142): phosphatidylinositol 3,4,5-trisphosphate 3-phosphatase and dual-specificity protein phosphatase PTEN isoform X1 [K01110; EC 3.1.3.16, 3.1.3.48, 3.1.3.67]
* WNT10B (451870): protein Wnt-10b [K01357]
* WNT10A (459952): protein Wnt-10a [K01357]
* WNT11 (451431): protein Wnt-11 [K01384]
* WNT16 (737375): protein Wnt-16 isoform X2 [K01558]
* ATP6V1H (740229): V-type proton ATPase subunit H isoform X1 [K02144]
* ATP6V1A (460590): V-type proton ATPase catalytic subunit A [K02145; EC 7.1.2.2]
* ATP6V1B2 (464033): V-type proton ATPase subunit B, brain isoform [K02147]
* ATP6V1B1 (470401): V-type proton ATPase subunit B, kidney isoform [K02147]
* ATP6V1C1 (464326): V-type proton ATPase subunit C 1 [K02148]
* ATP6V1C2 (744772): V-type proton ATPase subunit C 2 isoform X1 [K02148]
* ATP6V1D (452979): V-type proton ATPase subunit D [K02149]
* ATP6V1E2 (100612241): V-type proton ATPase subunit E 2 [K02150]
* ATP6V1E1 (458633): V-type proton ATPase subunit E 1 isoform X1 [K02150]
* 134807567: V-type H+-transporting ATPase subunit F [K02151]
* ATP6V1F (740972): V-type proton ATPase subunit F [K02151]
* ATP6V1G3 (469629): V-type proton ATPase subunit G 3 [K02152]
* ATP6V1G1 (473030): V-type proton ATPase subunit G 1 [K02152]
* ATP6V1G2 (744244): V-type proton ATPase subunit G 2 [K02152]
* FZD2 (454731): frizzled-2 [K02235]
* FZD3 (472726): frizzled-3 [K02329]
* DVL2 (455236): segment polarity protein dishevelled homolog DVL-2 isoform X1 [K02353]
* DVL1 (457191): segment polarity protein dishevelled homolog DVL-1 [K02353]
* DVL3 (460882): segment polarity protein dishevelled homolog DVL-3 isoform X1 [K02353]
* FZD4 (466732): frizzled-4 isoform X1 [K02354]
* FZD8 (466040): frizzled-8 [K02375]
* FZD5 (470627): frizzled-5 [K02375]
* FZD6 (464327): frizzled-6 [K02376]
* FZD7 (459881): frizzled-7 [K02432]
* FZD1 (463524): frizzled-1 [K02432]
* PIK3R2 (455855): phosphatidylinositol 3-kinase regulatory subunit beta [K02649]
* PIK3R3 (456565): phosphatidylinositol 3-kinase regulatory subunit gamma isoform X2 [K02649]
* PIK3R1 (461836): phosphatidylinositol 3-kinase regulatory subunit alpha isoform X2 [K02649]
* PRKCB (453993): protein kinase C beta type isoform X2 [K02677, K19662; EC 2.7.11.13, 2.7.11.13]
* PRKCA (454832): protein kinase C alpha type isoform X2 [K02677; EC 2.7.11.13]
* PRKCG (456276): protein kinase C gamma type [K02677, K19663; EC 2.7.11.13, 2.7.11.13]
* HRAS (466302): GTPase HRas isoform X1 [K02833]
* FZD10 (467160): frizzled-10 [K02842]
* FZD9 (472405): frizzled-9 [K02842]
* RPS6 (469976): 40S ribosomal protein S6 [K02991]
* 746839: small subunit ribosomal protein S6e [K02991]
* LRP5 (451380): low-density lipoprotein receptor-related protein 5 isoform X1 [K03068]
* LRP6 (465295): low-density lipoprotein receptor-related protein 6 isoform X1 [K03068]
* GSK3B (100616510): glycogen synthase kinase-3 beta isoform X1 [K03083; EC 2.7.11.26]
* SOS2 (452897): son of sevenless homolog 2 isoform X1 [K03099]
* SOS1 (459171): son of sevenless homolog 1 isoform X2 [K03099]
* TNF (494186): tumor necrosis factor [K03156]
* TNFRSF1A (466934): tumor necrosis factor receptor superfamily member 1A [K03158]
* WNT1 (742674): proto-oncogene Wnt-1 [K03209]
* EIF4B (737509): eukaryotic translation initiation factor 4B isoform X2 [K03258]
* EIF4E2 (460015): eukaryotic translation initiation factor 4E type 2 isoform X2 [K03259]
* EIF4E (461391): eukaryotic translation initiation factor 4E [K03259]
* EIF4E1B (462294): eukaryotic translation initiation factor 4E type 1B isoform X1 [K03259]
* SKP2 (471570): S-phase kinase-associated protein 2 isoform X4 [K03875]
* GRB2 (737245): growth factor receptor-bound protein 2 [K04364]
* BRAF (463781): serine/threonine-protein kinase B-raf isoform X2 [K04365; EC 2.7.11.1]
* RAF1 (460182): RAF proto-oncogene serine/threonine-protein kinase isoform X2 [K04366; EC 2.7.11.1]
* MAP2K1 (450188): dual specificity mitogen-activated protein kinase kinase 1 [K04368; EC 2.7.12.2]
* 100611792: dual specificity mitogen-activated protein kinase kinase 2-like [K04369; EC 2.7.12.2]
* MAP2K2 (456390): dual specificity mitogen-activated protein kinase kinase 2 isoform X1 [K04369; EC 2.7.12.2]
* LAMTOR3 (461399): ragulator complex protein LAMTOR3 [K04370]
* MAPK3 (454037): mitogen-activated protein kinase 3 isoform X1 [K04371; EC 2.7.11.24]
* MAPK1 (458680): mitogen-activated protein kinase 1 [K04371; EC 2.7.11.24]
* RPS6KA3 (450110): ribosomal protein S6 kinase alpha-3 isoform X1 [K04373; EC 2.7.11.1]
* RPS6KA1 (456664): ribosomal protein S6 kinase alpha-1 isoform X5 [K04373; EC 2.7.11.1]
* RPS6KA2 (463127): ribosomal protein S6 kinase alpha-2 isoform X1 [K04373; EC 2.7.11.1]
* RPS6KA6 (743327): ribosomal protein S6 kinase alpha-6 isoform X1 [K04373; EC 2.7.11.1]
* AKT3 (100609583): RAC-gamma serine/threonine-protein kinase [K04456; EC 2.7.11.1]
* AKT2 (456035): RAC-beta serine/threonine-protein kinase isoform X4 [K04456; EC 2.7.11.1]
* AKT1 (740898): RAC-alpha serine/threonine-protein kinase isoform X1 [K04456; EC 2.7.11.1]
* CHUK (450673): inhibitor of nuclear factor kappa-B kinase subunit alpha [K04467; EC 2.7.11.10]
* RHOA (461014): transforming protein RhoA [K04513]
* INS (449570): insulin preproprotein [K04526]
* INSR (455649): insulin receptor isoform X1 [K04527; EC 2.7.10.1]
* RPS6KB1 (468426): ribosomal protein S6 kinase beta-1 isoform X1 [K04688; EC 2.7.11.1]
* RPS6KB2 (746903): ribosomal protein S6 kinase beta-2 [K04688; EC 2.7.11.1]
* IGF1R (453676): insulin-like growth factor 1 receptor isoform X1 [K05087; EC 2.7.10.1]
* IGF1 (741055): insulin-like growth factor I isoform X6 [K05459]
* 112205915: LOW QUALITY PROTEIN: putative 3-phosphoinositide-dependent protein kinase 2 [K06276; EC 2.7.11.1]
* PDPK1 (467875): 3-phosphoinositide-dependent protein kinase 1 isoform X1 [K06276; EC 2.7.11.1]
* SLC3A2 (451271): 4F2 cell-surface antigen heavy chain isoform X1 [K06519]
* PRKAA1 (471564): 5'-AMP-activated protein kinase catalytic subunit alpha-1 isoform X1 [K07198; EC 2.7.11.31]
* PRKAA2 (741802): 5'-AMP-activated protein kinase catalytic subunit alpha-2 isoform X1 [K07198; EC 2.7.11.31]
* MTOR (457945): serine/threonine-protein kinase mTOR isoform X1 [K07203; EC 2.7.11.1]
* RPTOR (454949): regulatory-associated protein of mTOR isoform X1 [K07204]
* EIF4EBP1 (464114): eukaryotic translation initiation factor 4E-binding protein 1 [K07205]
* TSC1 (464818): hamartin isoform X1 [K07206]
* TSC2 (468086): tuberin isoform X1 [K07207]
* RHEB (463880): GTP-binding protein Rheb isoform X2 [K07208]
* IKBKB (472749): inhibitor of nuclear factor kappa-B kinase subunit beta isoform X1 [K07209; EC 2.7.11.10]
* STK11 (468641): serine/threonine-protein kinase STK11 isoform X1 [K07298; EC 2.7.11.1]
* KRAS (473387): GTPase KRas isoform X1 [K07827]
* NRAS (742713): GTPase NRas [K07828]
* MLST8 (453830): target of rapamycin complex subunit LST8 isoform X1 [K08266]
* RICTOR (461907): rapamycin-insensitive companion of mTOR [K08267]
* ULK2 (454507): serine/threonine-protein kinase ULK2 isoform X2 [K08269; EC 2.7.11.1]
* DDIT4 (450520): DNA damage-inducible transcript 4 protein [K08270]
* STRADA (739133): STE20-related kinase adapter protein alpha [K08271]
* CAB39L (452718): calcium binding protein 39 [K08272]
* CAB39 (470672): calcium binding protein 39 [K08272]
* FLCN (454472): folliculin isoform X1 [K09594]
* CLIP1 (467147): CAP-Gly domain-containing linker protein 1 isoform X10 [K10421]
* TELO2 (453818): telomere length regulation protein TEL2 homolog isoform X1 [K11137]
* SGK1 (463011): serine/threonine-protein kinase Sgk1 [K13302; EC 2.7.11.1]
* SLC7A5 (454300): large neutral amino acids transporter small subunit 1 [K13780]
* SEC13 (460167): protein SEC13 homolog [K14004]
* SEH1L (100613956): nucleoporin SEH1 isoform X4 [K14299]
* SLC38A9 (461868): sodium-coupled neutral amino acid transporter 9 isoform X1 [K14995]
* RNF152 (468559): E3 ubiquitin-protein ligase RNF152 [K15705; EC 2.3.2.27]
* LPIN2 (455317): phosphatidate phosphatase LPIN2 isoform X1 [K15728; EC 3.1.3.4]
* LPIN3 (458255): phosphatidate phosphatase LPIN3 isoform X1 [K15728; EC 3.1.3.4]
* LPIN1 (459036): phosphatidate phosphatase LPIN1 isoform X10 [K15728; EC 3.1.3.4]
* IRS1 (459985): insulin receptor substrate 1 [K16172]
* AKT1S1 (456218): proline-rich AKT1 substrate 1 [K16184]
* RRAGA (473118): Ras-related GTP-binding protein A/B [K16185]
* RRAGB (473629): Ras-related GTP-binding protein A/B [K16185]
* RRAGC (456772): Ras-related GTP-binding protein C/D [K16186]
* RRAGD (462884): Ras-related GTP-binding protein C/D [K16186]
* 129136223: ragulator complex protein LAMTOR5-like [K16344]
* LAMTOR5 (457120): ragulator complex protein LAMTOR5 [K16344]
* 100613588: STE20-related kinase adapter protein beta [K17532]
* STRADB (459878): STE20-related kinase adapter protein beta [K17532]
* GRB10 (463410): growth factor receptor-bound protein 10 [K20064]
* SESN2 (469167): sestrin-2 [K20394]
* TBC1D7 (462439): TBC1 domain family member 7 [K20396]
* LAMTOR1 (451399): ragulator complex protein LAMTOR1 [K20397]
* LAMTOR2 (107973412): ragulator complex protein LAMTOR2 [K20398]
* LAMTOR4 (738714): ragulator complex protein LAMTOR4 [K20399]
* FNIP1 (100616504): folliculin-interacting protein 1 [K20400]
* FNIP2 (461575): folliculin-interacting protein 2 [K20401]
* DEPTOR (464357): DEP domain-containing mTOR-interacting protein [K20402]
* TTI1 (458235): TELO2-interacting protein 1 homolog isoform X1 [K20403]
* DEPDC5 (107970229): SEA/GATOR complex protein SEA1/DEPDC5 [K20404]
* NPRL2 (460393): nitrogen permease regulator 2 [K20405]
* NPRL3 (453785): nitrogen permease regulator 3 [K20406]
* MIOS (472289): SEA/GATOR complex protein SEA4/MIOS [K20407]
* WDR24 (749852): SEA/GATOR complex protein SEA2/WDR24 [K20408]
* WDR59 (454244): SEA/GATOR complex protein SEA3/WDR59 [K20409]
* MAPKAP1 (464736): target of rapamycin complex 2 subunit MAPKAP1/AVO1 [K20410]
* PRR5 (100612312): proline-rich protein 5 [K20411]
* PRR5L (739925): proline-rich protein 5 [K20411]
* ULK1 (744289): serine/threonine-protein kinase ULK1 isoform X6 [K21357; EC 2.7.11.1]
* CASTOR1 (100612523): cytosolic arginine sensor for mTORC1 subunit 1 [K23080]
* CASTOR3P (104007339): cytosolic arginine sensor for mTORC1 subunit 2 [K23081]
* CASTOR2 (463475): cytosolic arginine sensor for mTORC1 subunit 2 [K23081]
